# Protein modification > acetylation > NatA N-terminal acetylase complex > catalytic component NAA10

Organism: Oropetium thomaeum
Source: MapMan bin assignment (PLAZA 5.0)

Genes assigned to this bin (1):
- Ot_Chr6_g01808

Identifier: 18.2.1.1
Parent bin: Protein modification > acetylation > NatA N-terminal acetylase complex
